Pathway: Arginine biosynthesis - Thiothrix subterranea
KEGG pathway tsb00220
Organism: Thiothrix subterranea (Prokaryotes > Bacteria > other Gammaproteobacteria > Thiothrix)
The steps and any description are KEGG's general ones. This genome's genes are matched to them by orthology.
Class: Metabolism > Amino acid metabolism

[Ornithine biosynthesis, glutamate => ornithine (module M00028, complete in this genome)]
(1) L-Glutamate => N-Acetyl-L-glutamate. Acetyl-CoA + L-Glutamate <=> CoA + N-Acetyl-L-glutamate (R00259, EC 2.3.1.1). Catalysed by glutamate N-acetyltransferase / amino-acid N-acetyltransferase: argJ (HMY34_05065); amino-acid N-acetyltransferase: argA (HMY34_11880).
(2) N-Acetyl-L-glutamate => N-Acetyl-L-glutamate 5-phosphate. ATP + N-Acetyl-L-glutamate <=> ADP + N-Acetyl-L-glutamate 5-phosphate (R02649, EC 2.7.2.8). Catalysed by acetylglutamate kinase: argB (HMY34_02225).
(3) N-Acetyl-L-glutamate 5-phosphate => N-Acetyl-L-glutamate 5-semialdehyde. N-Acetyl-L-glutamate 5-semialdehyde + Orthophosphate + NADP+ <=> N-Acetyl-L-glutamate 5-phosphate + NADPH + H+ (R03443, EC 1.2.1.38). Catalysed by N-acetyl-gamma-glutamyl-phosphate reductase: HMY34_06265.
(4) N-Acetyl-L-glutamate 5-semialdehyde => N-Acetylornithine. N-Acetylornithine + 2-Oxoglutarate <=> N-Acetyl-L-glutamate 5-semialdehyde + L-Glutamate (R02283, EC 2.6.1.11). Catalysed by acetylornithine/N-succinyldiaminopimelate aminotransferase: HMY34_14005, HMY34_01385.
(5) N-Acetylornithine <=> L-Ornithine. N-Acetylornithine + L-Glutamate <=> L-Ornithine + N-Acetyl-L-glutamate (R02282, EC 2.3.1.35). Catalysed by glutamate N-acetyltransferase / amino-acid N-acetyltransferase: argJ.

[Arginine biosynthesis, ornithine => arginine (module M00844, complete in this genome)]
(1) Carbamoyl phosphate + L-Ornithine => L-Citrulline. Carbamoyl phosphate + L-Ornithine <=> Orthophosphate + L-Citrulline (R01398, EC 2.1.3.3). Catalysed by ornithine carbamoyltransferase: argF (HMY34_14010).
(2) L-Citrulline + L-Aspartate => N-(L-Arginino)succinate. ATP + L-Citrulline + L-Aspartate <=> AMP + Diphosphate + N-(L-Arginino)succinate (R01954, EC 6.3.4.5). Catalysed by argininosuccinate synthase: HMY34_15520.
(3) N-(L-Arginino)succinate => L-Arginine + Fumarate. N-(L-Arginino)succinate <=> Fumarate + L-Arginine (R01086, EC 4.3.2.1). Catalysed by argininosuccinate lyase: argH (HMY34_13555).

[Ornithine-ammonia cycle (module M00978, partly present)]
(1) Ammonia => L-Glutamine. ATP + L-Glutamate + Ammonia <=> ADP + Orthophosphate + L-Glutamine (R00253, EC 6.3.1.2). Catalysed by glutamine synthetase: HMY34_05525, glnA (HMY34_05530).
(2) L-Glutamine => Carbamoyl phosphate. 2 ATP + L-Glutamine + HCO3- + H2O <=> 2 ADP + Orthophosphate + L-Glutamate + Carbamoyl phosphate (R00575, EC 6.3.5.5). Catalysed by carbamoyl-phosphate synthase large subunit: carB (HMY34_16080); carbamoyl-phosphate synthase small subunit: carA (HMY34_16075).
(3) Carbamoyl phosphate => L-Citrulline. Reaction R01398 (argF), as in step 1 of module M00844.
(4) L-Citrulline => N-(L-Arginino)succinate. Reaction R01954 (HMY34_15520), as in step 2 of module M00844.
(5) N-(L-Arginino)succinate => L-Arginine. Reaction R01086 (argH), as in step 3 of module M00844.
(6) L-Arginine => CO2 + Ammonia. Reaction R13308. No gene is listed for this step.

[Further reactions]
- L-Glutamate <=> Ammonia. L-Glutamate + NADP+ + H2O <=> 2-Oxoglutarate + Ammonia + NADPH + H+ (R00248, EC 1.4.1.4). Catalysed by glutamate dehydrogenase (NADP+): gdhA (HMY34_13840).
- L-Glutamine => Ammonia. L-Glutamine + H2O <=> L-Glutamate + Ammonia (R00256, EC 6.3.5.5). Catalysed by carbamoyl-phosphate synthase large subunit: carB; carbamoyl-phosphate synthase small subunit: carA.
- Urea => Ammonia + HCO3-. Urea + 2 H2O <=> HCO3- + 2 Ammonia (R13420, EC 3.5.1.5). Catalysed by urease subunit alpha: ureC (HMY34_11635); urease subunit beta: HMY34_11630; urease subunit gamma: ureA (HMY34_11625).
- 2-Oxoglutarate => L-Glutamate. L-Aspartate + 2-Oxoglutarate <=> Oxaloacetate + L-Glutamate (R00355, EC 2.6.1.1). Catalysed by aspartate aminotransferase: HMY34_18810.

[Modules complete in this genome]
- Ornithine biosynthesis, glutamate => ornithine (M00028)
- Arginine biosynthesis, ornithine => arginine (M00844)
